Two-component system - Prevotella intermedia
KEGG pathway pit02020
Organism: Prevotella intermedia (Prokaryotes > Bacteria > Bacteroidota > Prevotella)
Derived from the reference map by orthology, which does not show that the pathway is active here.
Class: Environmental Information Processing > Signal transduction

Interactions and regulation (reference wiring, genes placed by orthology)
* Orthophosphate is linked to PIN17_A1590 [phoR] (relation type not given).

Genes
* PIN17_A1590: GHKL domain protein [K07636; EC 2.7.13.3]
* pho (PIN17_A0180): acid phosphatase [K09474; EC 3.1.3.2]
* PIN17_A1990: peptidase Do [K04771; EC 3.4.21.107]
* dnaA (PIN17_A1877): chromosomal replication initiator protein DnaA [K02313]
* ddpX (PIN17_A0507): D-Ala-D-Ala dipeptidase [K08641; EC 3.4.13.22]
* PIN17_0447: anaerobic c4-dicarboxylate membrane transporter [K07792]
* PIN17_A0326: glutamine synthetase type III N-terminal domain protein [K01915; EC 6.3.1.2]
* rpoN (PIN17_A0566): RNA polymerase sigma-54 factor [K03092]
* PIN17_0336: bacterial cytochrome ubiquinol oxidase [K00425; EC 7.1.1.7]
* PIN17_0337: putative cytochrome d ubiquinol oxidase, subunit II [K00426; EC 7.1.1.7]
* PIN17_0334: outer membrane efflux protein [K12340]
* PIN17_A1331: polysaccharide biosynthesis/export protein [K01991]
* PIN17_A1539: low molecular weight phosphotyrosine protein phosphatase [K25307; EC 3.1.3.48]
* PIN17_A1785: UDP-N-acetylglucosamine 2-epimerase [K01791; EC 5.1.3.14]
* PIN17_A1844: UDP-N-acetylglucosamine 2-epimerase [K01791; EC 5.1.3.14]
